One subsystem of Vibrio_splendidus_S43_bc38__testmultiplegenomes_RAST_fbamodel_SEED_model (TheMEMOLab/SalmonMicrobialGenomeAtlas_SMGA), a genome-scale metabolic model of Vibrio splendidus: 8 reactions and 10 genes.
The model file names no subsystems; reactions are grouped by the subsystem or pathway that their identifiers have in BiGG, VMH, KEGG or MetaCyc, so a group may be only a fragment of its pathway.

reaction | equation | compartment | EC | gene rule | PMID
D-Fructose 1-phosphate D-glyceraldehyde-3-phosphate-lyase | D-fructose-1-phosphate ⇌ Glycerone-phosphate + D-Glyceraldehyde | cytosol_0 | 4.1.2.13 | Vibrio_splendidus_S43_bc38__testmultiplegenomes.RAST.CDS.434 | -
Protein-N(pai)-phosphohistidine:sugar N(pai)-phosphotransferase | L-Sorbose + Protein N-pros-phosphohistidine ⇌ L-Sorbose 1P + Protein histidine | cytosol_0 | 2.7.1.69 | Vibrio_splendidus_S43_bc38__testmultiplegenomes.RAST.CDS.4044 | -
ATP:D-fructose-1-phosphate 6-phosphotransferase | ATP + D-fructose-1-phosphate → ADP + H+ + D-fructose-1,6-bisphosphate | cytosol_0 | 2.7.1.56 | Vibrio_splendidus_S43_bc38__testmultiplegenomes.RAST.CDS.3682 | -
GDP-L-fucose:NADP+ 4-oxidoreductase (3,5-epimerizing) | NADP + GDP-L-fucose ⇌ NADPH + H+ + GDP-4-dehydro-D-rhamnose | cytosol_0 | 1.1.1.271 | Vibrio_splendidus_S43_bc38__testmultiplegenomes.RAST.CDS.3061 | -
D-Mannose 6-phosphate 1,6-phosphomutase | D-mannose-6-phosphate ⇌ D-Mannose1-phosphate | cytosol_0 | 5.4.2.8 | Vibrio_splendidus_S43_bc38__testmultiplegenomes.RAST.CDS.3872 or Vibrio_splendidus_S43_bc38__testmultiplegenomes.RAST.CDS.3063 or Vibrio_splendidus_S43_bc38__testmultiplegenomes.RAST.CDS.3848 | -
GTP:alpha-D-mannose-1-phosphate guanylyltransferase | GTP + D-Mannose1-phosphate → PPi + GDP-mannose | cytosol_0 | 2.7.7.13 | Vibrio_splendidus_S43_bc38__testmultiplegenomes.RAST.CDS.3064 or Vibrio_splendidus_S43_bc38__testmultiplegenomes.RAST.CDS.3847 | -
GDP mannose 4 6 hydro lyase GDP 4 dehydro 6 deoxy D mannose forming | GDP-mannose → H2O + GDP-4-dehydro-D-rhamnose | cytosol_0 | 4.2.1.47 | Vibrio_splendidus_S43_bc38__testmultiplegenomes.RAST.CDS.3062 | -
GDP:D-mannose-1-phosphate guanylyltransferase | GDP + D-Mannose1-phosphate → Phosphate + GDP-mannose | cytosol_0 | 2.7.7.22 | Vibrio_splendidus_S43_bc38__testmultiplegenomes.RAST.CDS.3847 or Vibrio_splendidus_S43_bc38__testmultiplegenomes.RAST.CDS.3064 | -

Subsystem: Fructose and mannose metabolism